betulinate biosynthesis

Organism: Oryza meridionalis
Source: OmeridionalisCyc enzyme list, placed on PMN pathways by enzyme name (computationally predicted pathway/genome database)

Reaction steps:
1. lupeol + NADPH + dioxygen + H+ => betulin + NADP+ + H2O (EC 1.14.13; RXN-13497)
   enzyme: beta-amyrin 28-monooxygenase, encoded by OMERI07G13250
2. betulin + NADPH + H+ + dioxygen => betulinic aldehyde + NADP+ + 2 H2O (EC 1.14.19; RXN-13498)
   enzyme: beta-amyrin 28-monooxygenase, encoded by OMERI07G13250
3. betulinic aldehyde + NADPH + dioxygen => betulinate + NADP+ + H2O (EC 1.14.13; RXN-13499)
   enzyme: beta-amyrin 28-monooxygenase, encoded by OMERI07G13250

Genes (1): OMERI07G13250

Identifier: PWY-7067
Pathway class: Triterpenoid Biosynthesis
Linked pathways: lupeol -> lupeol biosynthesis
Evidence in the reference record: computational

Summary (from the reference record of this pathway):
Betulinate is a hydroxyl pentacyclic triterpenoic acid that occurs naturally in many plants. As many other triterpenoids betulinate (betulinic acid) has been reported to exhibit a variety of pharmacological effects such as cytotoxic activity [PMID 18835348], activation of insulin secretion in pancreatic β-cells [PMID 14733500], anti-human immunodeficiency virus (HIV) activities [PMID 19520182] and antitumor activity [PMID 20075711] by inducing apoptosis in tumor cells [PMID 15802021]. The cyclization of 2,3-oxidosqualene to form lupeol in this pathway is catalyzed by a oxidosqualene cyclase (lupeol synthase) (see lupeol biosynthesis). A microsomal cytochrome P450-dependent oxidase (CYP716A12) catalyzes a series of oxidation reactions at C-28 of the lupeol backbone which results in the formation of betulinate through the intermediates betulin and probably betulinic aldehyde. The multifunctional lupeol 28-oxidase (CYP716A12) was not only able to carry out the three sequential oxidation steps from lupeol towards betulinate but was also found to catalyze the three-step-oxidation of both α-amyrin to form ursolate (acting as α-amyrin 28-oxidase, see ursolate biosynthesis) and β-amyrin to biosynthesize oleanolate (acting as β-amyrin 28-oxidase, see oleanolate biosynthesis) [PMID 22039103]. Besides the multifunctional Medicago lupeol 28-oxidase another cytochrome P450-dependent oxidase (CYP716A15) has been identified in Vitis vinifera through coexpression analysis and shown to catalyze the same series of oxidations on C-28 of the lupeol core structure to form betulinate [PMID 22039103]. Such multifunctional cytochrome P450's functionalizing substrate backbones with a series of oxidative steps have also been reported in the formation of another triterpenoid, i.e. glycyrrhetinate (see glycyrrhetinate biosynthesis) where β-amyrin 11-oxidase (CYP88D6) and 11-oxo-β-amyrin 30-oxidase (CYP72A154) have been shown to carry out a sequential two (on C-11) and three-step substrate oxidation (on C-30), respectively [PMID 18779566] [PMID 22128119].
